Pyruvate fermentation in Ornatilinea apprima

Class: Fermentation. Proteins placed by automatic annotation (unreviewed entries).

Sub-pathway: formate from pyruvate
Step 1 of 1: formate C-acetyltransferase (EC 2.3.1.54). Genes: ADN00_09240 (A0A0N8GN74)
  formate + acetyl-CoA = pyruvate + CoA [RHEA:11844]
